Regulon: Pp3c1_21760 targets
Species: Physcomitrella patens
Database: PlantRegMap
Method: promoter scan with the factor's binding motif, no further support

Genes with the motif in their promoter (297):
Pp3c25_8610, Pp3c2_13210, Pp3c11_5720, Pp3c9_22930, Pp3c17_11050, Pp3c25_12300, Pp3c1_17220, Pp3c7_217, Pp3c10_300, Pp3c15_3000, Pp3c4_29630, Pp3c24_16120, Pp3c7_660, Pp3c9_24360, Pp3c2_33980, Pp3c11_18660, Pp3c14_23580, Pp3c6_17880, Pp3c20_5640, Pp3c8_21730, Pp3c13_18960, Pp3c5_6070, Pp3c1_21680, Pp3c12_4560, Pp3c1_22060,
Pp3c8_18050, Pp3c3_240, Pp3c16_5470, Pp3c11_18220, Pp3c8_10220, Pp3c17_19600, Pp3c17_14500, Pp3c1_40630, Pp3c1_21890, Pp3c2_7940, Pp3c1_25080, Pp3c1_3440, Pp3c14_20990, Pp3c14_22030, Pp3c15_18400, Pp3c14_3190, Pp3c1_10900, Pp3c22_17540, Pp3c11_17181, Pp3c12_16950, Pp3c11_1150, Pp3c26_6440, Pp3c13_4290, Pp3c7_5550, Pp3c14_22020,
Pp3c4_5440, Pp3c6_1480, Pp3c2_30630, Pp3s46_430, Pp3c1_34410, Pp3c27_2730, Pp3c23_11510, Pp3c14_20930, Pp3c8_24170, Pp3c16_19170, Pp3c7_17190, Pp3c7_24350, Pp3c16_13139, Pp3c20_16980, Pp3c5_4660, Pp3c2_30960, Pp3c22_10520, Pp3c5_9530, Pp3c16_3300, Pp3c1_22780, Pp3c26_4930, Pp3c21_14740, Pp3c17_15041, Pp3c2_13220, Pp3c25_2030,
Pp3c4_16620, Pp3c6_5010, Pp3c1_31730, Pp3c22_10850, Pp3c7_6530, Pp3c8_24780, Pp3c9_18211, Pp3c20_17250, Pp3c1_3240, Pp3c1_21810, Pp3c27_8610, Pp3c21_290, Pp3c22_14000, Pp3c10_16860, Pp3c3_18130, Pp3c16_13440, Pp3c7_20430, Pp3c20_3080, Pp3c17_20560, Pp3c9_12151, Pp3c17_8219, Pp3c5_21500, Pp3c1_39350, Pp3c2_21840, Pp3c14_17260,
Pp3c16_21270, Pp3c2_25380, Pp3c20_17019, Pp3c22_11120, Pp3c4_4240, Pp3c21_21500, Pp3c3_2740, Pp3c14_25510, Pp3c1_700, Pp3c16_19939, Pp3c3_33140, Pp3c13_8840, Pp3c7_3170, Pp3c19_3370, Pp3c16_680, Pp3c20_5650, Pp3c18_17139, Pp3c3_35410, Pp3c9_7950, Pp3c13_8950, Pp3c18_4130, Pp3c3_29030, Pp3c26_11890, Pp3c16_2680, Pp3c7_7130,
Pp3c8_22969, Pp3c11_9580, Pp3c15_1000, Pp3c2_15480, Pp3c7_5540, Pp3c10_16800, Pp3c14_18645, Pp3c9_19449, Pp3c10_5860, Pp3c21_350, Pp3c18_15780, Pp3c26_7190, Pp3c22_18280, Pp3c8_3260, Pp3c17_2260, Pp3c14_5450, Pp3c24_6130, Pp3c22_10630, Pp3c4_10480, Pp3c2_15070, Pp3c1_38140, Pp3c17_19860, Pp3c2_5490, Pp3c1_6570, Pp3c27_4790,
Pp3c9_1130, Pp3c3_4100, Pp3c2_17720, Pp3c5_16090, Pp3c3_13500, Pp3c4_3920, Pp3c9_25381, Pp3c3_30370, Pp3c3_20110, Pp3c1_33360, Pp3c5_28660, Pp3c4_23480, Pp3c4_10497, Pp3c14_20920, Pp3c18_21020, Pp3c24_8796, Pp3c9_9570, Pp3c8_8100, Pp3c14_9250, Pp3c3_380, Pp3c20_21410, Pp3c17_20370, Pp3c8_17100, Pp3c9_18210, Pp3c13_20970,
Pp3c20_1506, Pp3s67_59, Pp3c17_19840, Pp3c27_4140, Pp3s34_504, Pp3c4_20270, Pp3c25_720, Pp3c1_18350, Pp3c1_20380, Pp3c2_35930, Pp3c19_20840, Pp3c8_6600, Pp3c18_10870, Pp3c21_1210, Pp3c27_320, Pp3c1_9850, Pp3c3_25860, Pp3c21_6071, Pp3c17_14510, Pp3c4_12510, Pp3c16_7540, Pp3c2_13620, Pp3c13_6970, Pp3c18_1780, Pp3c4_11270,
Pp3c9_10760, Pp3c9_18310, Pp3c18_11980, Pp3c7_5800, Pp3c4_12090, Pp3c19_7324, Pp3c25_8540, Pp3c14_5220, Pp3c1_6550, Pp3c14_18640, Pp3c14_25540, Pp3c15_15580, Pp3c27_6610, Pp3c13_15040, Pp3c2_11009, Pp3c23_11231, Pp3c26_8530, Pp3c2_19430, Pp3c13_16550, Pp3c1_25770, Pp3c18_15783, Pp3c13_9020, Pp3c2_11730, Pp3c16_13490, Pp3c9_18230,
Pp3c4_23970, Pp3c14_14481, Pp3c3_3110, Pp3c1_8400, Pp3c9_21420, Pp3c1_6760, Pp3c9_1560, Pp3c3_21970, Pp3c16_80, Pp3c20_6830, Pp3c19_15600, Pp3c1_5280, Pp3c8_19214, Pp3c9_22400, Pp3c1_41260, Pp3c8_20340, Pp3c6_14357, Pp3s34_690, Pp3c16_18360, Pp3c5_25540, Pp3c15_1281, Pp3c8_15607, Pp3c3_33941, Pp3c19_19780, Pp3c16_210,
Pp3c18_2580, Pp3c11_15860, Pp3c3_11980, Pp3c6_16600, Pp3c6_16300, Pp3c18_21700, Pp3c20_18730, Pp3c18_15930, Pp3c22_8910, Pp3c11_20990, Pp3c2_2002, Pp3c2_12550, Pp3c14_150, Pp3c22_1860, Pp3c3_5520, Pp3c4_24270, Pp3c17_21890, Pp3c21_18100, Pp3c9_20560, Pp3c25_3730, Pp3c14_21050, Pp3c1_29810, Pp3c12_18780, Pp3c4_28680, Pp3c10_5470,
Pp3c1_30760, Pp3c20_8300, Pp3c18_6070, Pp3c7_7140, Pp3c11_21790, Pp3c14_2970, Pp3c22_18610, Pp3c15_3010, Pp3c3_22580, Pp3c1_15690, Pp3c21_9570, Pp3c13_3940, Pp3c2_23900, Pp3c20_10210, Pp3c2_15060, Pp3c1_31710, Pp3c18_4746, Pp3c3_33530, Pp3c6_17210, Pp3c1_1300, Pp3c18_4740, Pp3c22_7780
